Gut microbiome atlas model msp_1823: Thiamine metabolism
Organism: unclassified Sutterella (metagenomic species pangenome msp_1823)
12 reactions.
The model file names no subsystems; reactions are grouped by the subsystem or pathway that their identifiers have in BiGG, VMH, KEGG or MetaCyc, so a group may be only a fragment of its pathway.

- Pyruvate + H+ + Glyceraldehyde3-phosphate -> CO2 + 1-deoxy-D-xylulose5-phosphate in the cytosol. 1-Deoxy-D-xylulose-5-phosphate pyruvate-lyase (carboxylating) (EC 2.2.1.7), no gene assigned.
- L-Cysteine + C15811 <-> L-Alanine + C15812 in the cytosol. L-cysteine:[ThiI] sulfurtransferase (EC 2.8.1.7), no gene assigned.
- H2O + TPP -> Phosphate + H+ + Thiamine phosphate in the cytosol. Thiamin diphosphate phosphohydrolase (EC 3.6.1.15), no gene assigned.
- ATP + Thiamine phosphate <-> ADP + TPP in the cytosol. ATP:thiamin-phosphate phosphotransferase (EC 2.7.4.16), no gene assigned.
- ATP + TPP <-> ADP + Thiamin triphosphate in the cytosol. ATP:thiamin pyrophosphotransferase (EC 2.7.4.15, 2.7.6.2), no gene assigned.
- H2O + Thiamine phosphate -> Phosphate + H+ + Thiamin in the cytosol. thiamin phosphatase, extracellular (EC 3.1.3.-, 3.1.3.2), no gene assigned.
- ATP + Thiamin -> AMP + TPP in the cytosol. ATP:thiamin pyrophosphotransferase (EC 2.7.6.2), no gene assigned.
- H2O + Thiamin -> H+ + Toxopyrimidine + 4-Methyl-5--2-hydroxyethyl-thiazole in the cytosol. Thiamin hydrolase (EC 3.5.99.2), no gene assigned.
- ATP + Toxopyrimidine -> ADP + 4-Amino-5-phosphomethyl-2-methylpyrimidine in the cytosol. ATP:4-amino-5-hydroxymethyl-2-methylpyrimidine 5-phosphotransferase (EC 2.7.1.49), no gene assigned.
- ATP + 4-Amino-5-phosphomethyl-2-methylpyrimidine <-> ADP + 4-Amino-2-methyl-5-diphosphomethylpyrimidine in the cytosol. ATP:4-amino-2-methyl-5-phosphomethylpyrimidine phosphotransferase (EC 2.7.4.7), no gene assigned.
- H+ + 4-Methyl-5--2-phosphoethyl-thiazole + 4-Amino-2-methyl-5-diphosphomethylpyrimidine <-> PPi + Thiamine phosphate in the cytosol. 2-Methyl-4-amino-5-hydroxymethylpyrimidine-diphosphate:4-methyl-5- (EC 2.5.1.3), no gene assigned.
- ATP + 4-Methyl-5--2-hydroxyethyl-thiazole -> ADP + 4-Methyl-5--2-phosphoethyl-thiazole in the cytosol. ATP:4-methyl-5-(2-hydroxyethyl)-thiazole 2-phosphotransferase (EC 2.7.1.50), no gene assigned.